Peptidoglycan biosynthesis in Helicobacter ganmani

Class: Cell wall biogenesis. Proteins placed by automatic annotation (unreviewed entries).

Member: D-alanine--D-alanine ligase (EC 6.3.2.4). Genes: ddl (CQA43_09125, A0A3D8I8Y9)
  2 D-alanine + ATP = D-alanyl-D-alanine + ADP + phosphate + H(+) [RHEA:11224]
Member: UDP-N-acetylmuramate dehydrogenase (EC 1.3.1.98). Genes: murB (CQA43_04200, A0A3D8IDW1)
  UDP-N-acetyl-alpha-D-muramate + NADP(+) = UDP-N-acetyl-3-O-(1-carboxyvinyl)-alpha-D-glucosamine + NADPH + H(+) [RHEA:12248]
Member: glutamate racemase (EC 5.1.1.3). Genes: murI (CQA43_00345, A0A3D8IH77)
  L-glutamate = D-glutamate [RHEA:12813]
Member: UDP-N-acetylglucosamine 1-carboxyvinyltransferase (EC 2.5.1.7). Genes: murA (CQA43_00685, A0A3D8III1)
  phosphoenolpyruvate + UDP-N-acetyl-alpha-D-glucosamine = UDP-N-acetyl-3-O-(1-carboxyvinyl)-alpha-D-glucosamine + phosphate [RHEA:18681]
Member: UDP-N-acetylmuramate--L-alanine ligase (EC 6.3.2.8). Genes: CQA43_07715 (A0A3D8IAK9)
  UDP-N-acetyl-alpha-D-muramate + L-alanine + ATP = UDP-N-acetyl-alpha-D-muramoyl-L-alanine + ADP + phosphate + H(+) [RHEA:23372]
Member: UDP-N-acetylmuramoyl-L-alanyl-D-glutamate--2,6-diaminopimelate ligase (EC 6.3.2.13). Genes: murE (CQA43_01755, A0A3D8IHZ4)
  UDP-N-acetyl-alpha-D-muramoyl-L-alanyl-D-glutamate + meso-2,6-diaminopimelate + ATP = UDP-N-acetyl-alpha-D-muramoyl-L-alanyl-gamma-D-glutamyl-meso-2,6-diaminopimelate + ADP + phosphate + H(+) [RHEA:23676]
Member: peptidoglycan glycosyltransferase (EC 2.4.99.28). Genes: CQA43_05170 (A0A3D8IDA4)
  [GlcNAc-(1->4)-Mur2Ac(oyl-L-Ala-gamma-D-Glu-L-Lys-D-Ala-D-Ala)](n)-di-trans,octa-cis-undecaprenyl diphosphate + beta-D-GlcNAc-(1->4)-Mur2Ac(oyl-L-Ala-gamma-D-Glu-L-Lys-D-Ala-D-Ala)-di-trans,octa-cis-undecaprenyl diphosphate = [GlcNAc-(1->4)-Mur2Ac(oyl-L-Ala-gamma-D-Glu-L-Lys-D-Ala-D-Ala)](n+1)-di-trans,octa-cis-undecaprenyl diphosphate + di-trans,octa-cis-undecaprenyl diphosphate + H(+) [RHEA:23708]
Member: phospho-N-acetylmuramoyl-pentapeptide-transferase (EC 2.7.8.13). Genes: mraY (CQA43_04635, A0A3D8IE39)
  UDP-N-acetyl-alpha-D-muramoyl-L-alanyl-gamma-D-glutamyl-meso-2,6-diaminopimeloyl-D-alanyl-D-alanine + di-trans,octa-cis-undecaprenyl phosphate = di-trans,octa-cis-undecaprenyl diphospho-N-acetyl-alpha-D-muramoyl-L-alanyl-D-glutamyl-meso-2,6-diaminopimeloyl-D-alanyl-D-alanine + UMP [RHEA:28386]
Member: undecaprenyldiphospho-muramoylpentapeptide beta-N-acetylglucosaminyltransferase (EC 2.4.1.227). Genes: murG (CQA43_08590, A0A3D8I9D0)
  di-trans,octa-cis-undecaprenyl diphospho-N-acetyl-alpha-D-muramoyl-L-alanyl-D-glutamyl-meso-2,6-diaminopimeloyl-D-alanyl-D-alanine + UDP-N-acetyl-alpha-D-glucosamine = di-trans,octa-cis-undecaprenyl diphospho-[N-acetyl-alpha-D-glucosaminyl-(1->4)]-N-acetyl-alpha-D-muramoyl-L-alanyl-D-glutamyl-meso-2,6-diaminopimeloyl-D-alanyl-D-alanine + UDP + H(+) [RHEA:31227]
Other members. Genes: CQA43_08105 (A0A3D8IBV6), mviN (CQA43_05415, A0A3D8IDE9), CQA43_04640 (A0A3D8IDX5)
